MapMan bin: Photosynthesis > photophosphorylation > photosystem II > assembly > psbA-translation activator (HCF173)
Species: Lotus japonicus
Database: MapMan bin assignment (PLAZA 5.0)
Identifier: 1.1.1.3.19
Parent bin: Photosynthesis > photophosphorylation > photosystem II > assembly

Genes assigned to this bin (3):
- Lj3g0011659
- Lj3g0019221
- Lj3g0002366
